Organism: Elaeis guineensis
Source: MapMan bin assignment (PLAZA 5.0)

Peroxisomal acetyl-CoA synthetase (2):
p5.00_sc00070_p0012, p5.00_sc00007_p0292

MapMan bin: Lipid metabolism > lipid degradation > fatty acid degradation > glyoxylate cycle > acetate-malate shunt
Identifier: 5.7.3.6.6
Parent bin: Lipid metabolism > lipid degradation > fatty acid degradation > glyoxylate cycle
Child terms with annotated genes: Lipid metabolism > lipid degradation > fatty acid degradation > glyoxylate cycle > acetate-malate shunt > peroxisomal acetyl-CoA synthetase (ACN/BZU) (2)
